# Riboflavin metabolism - Thermosulfuriphilus ammonigenes
KEGG pathway tav00740
Organism: Thermosulfuriphilus ammonigenes (Prokaryotes > Bacteria > Thermodesulfobacteriota > Thermosulfuriphilus)
Projected from a reference pathway through KEGG orthologs, so not all of it need apply to this organism.
Class: Metabolism > Metabolism of cofactors and vitamins

Riboflavin biosynthesis, plants and bacteria, GTP => riboflavin/FMN/FAD (module M00125, partly present):
(1) GTP => 2,5-Diamino-6-(5-phospho-D-ribosylamino)pyrimidin-4(3H)-one. GTP + 4 H2O <=> Formate + 2,5-Diamino-6-(5-phospho-D-ribosylamino)pyrimidin-4(3H)-one + 2 Orthophosphate (R00425, EC 3.5.4.25). Catalysed by 3,4-dihydroxy 2-butanone 4-phosphate synthase / GTP cyclohydrolase II: G4V39_01080.
(2) 2,5-Diamino-6-(5-phospho-D-ribosylamino)pyrimidin-4(3H)-one => 5-Amino-6-(5'-phosphoribosylamino)uracil. 2,5-Diamino-6-(5-phospho-D-ribosylamino)pyrimidin-4(3H)-one + H2O <=> 5-Amino-6-(5'-phosphoribosylamino)uracil + Ammonia (R03459, EC 3.5.4.26). Catalysed by diaminohydroxyphosphoribosylaminopyrimidine deaminase / 5-amino-6-(5-phosphoribosylamino)uracil reductase: ribD (G4V39_01090).
(3) 5-Amino-6-(5'-phosphoribosylamino)uracil => 5-Amino-6-(5'-phospho-D-ribitylamino)uracil. 5-Amino-6-(5'-phospho-D-ribitylamino)uracil + NADP+ <=> 5-Amino-6-(5'-phosphoribosylamino)uracil + NADPH + H+ (R03458, EC 1.1.1.193). Catalysed by diaminohydroxyphosphoribosylaminopyrimidine deaminase / 5-amino-6-(5-phosphoribosylamino)uracil reductase: ribD.
(4) 5-Amino-6-(5'-phospho-D-ribitylamino)uracil => 5-Amino-6-(1-D-ribitylamino)uracil. Reaction R07280. No gene is listed for this step.
(5) New starting compound: D-Ribulose 5-phosphate => L-3,4-Dihydroxybutan-2-one 4-phosphate. D-Ribulose 5-phosphate <=> L-3,4-Dihydroxybutan-2-one 4-phosphate + Formate (R07281, EC 4.1.99.12). Catalysed by 3,4-dihydroxy 2-butanone 4-phosphate synthase / GTP cyclohydrolase II: G4V39_01080.
(6) 5-Amino-6-(1-D-ribitylamino)uracil + L-3,4-Dihydroxybutan-2-one 4-phosphate => 6,7-Dimethyl-8-(D-ribityl)lumazine. 5-Amino-6-(1-D-ribitylamino)uracil + L-3,4-Dihydroxybutan-2-one 4-phosphate <=> 6,7-Dimethyl-8-(D-ribityl)lumazine + 2 H2O + Orthophosphate (R04457, EC 2.5.1.78). Catalysed by 6,7-dimethyl-8-ribityllumazine synthase: G4V39_01075.
(7) 6,7-Dimethyl-8-(D-ribityl)lumazine => Riboflavin. 2 6,7-Dimethyl-8-(D-ribityl)lumazine <=> Riboflavin + 5-Amino-6-(1-D-ribitylamino)uracil (R00066, EC 2.5.1.9). Catalysed by riboflavin synthase: G4V39_01085.
(8) Riboflavin => FMN. ATP + Riboflavin <=> ADP + FMN (R00549, EC 2.7.1.26). Catalysed by riboflavin kinase / FMN adenylyltransferase: G4V39_04580.
(9) FMN => FAD. ATP + FMN <=> Diphosphate + FAD (R00161, EC 2.7.7.2). Catalysed by riboflavin kinase / FMN adenylyltransferase: G4V39_04580.

Further reactions:
Dimethylallyl phosphate + Reduced FMN => Prenylated FMNH2. Dimethylallyl phosphate + Reduced FMN <=> Prenylated FMNH2 + Orthophosphate (R11225, EC 2.5.1.129). Catalysed by flavin prenyltransferase: G4V39_03335.
